# ABC transporters - Oceanobacillus jeddahense
KEGG pathway ojd02010
Organism: Oceanobacillus jeddahense (Prokaryotes > Bacteria > Bacilli > Oceanobacillus)
Projected from a reference pathway through KEGG orthologs, so not all of it need apply to this organism.
Only part of this genome's gene assignments is listed here.
Class: Environmental Information Processing > Membrane transport

The ATP-binding cassette (ABC) transporters form one of the largest known protein families, and are widespread in bacteria, archaea, and eukaryotes. They couple ATP hydrolysis to active transport of a wide variety of substrates such as ions, sugars, lipids, sterols, peptides, proteins, and drugs. The structure of a prokaryotic ABC transporter usually consists of three components; typically two integral membrane proteins each having six transmembrane segments, two peripheral proteins that bind and hydrolyze ATP, and a periplasmic (or lipoprotein) substrate-binding protein. Many of the genes for the three components form operons as in fact observed in many bacterial and archaeal genomes. On the other hand, in a typical eukaryotic ABC transporter, the membrane spanning protein and the ATP-binding protein are fused, forming a multi-domain protein with the membrane-spanning domain (MSD) and the nucleotide-binding domain (NBD).

## Interactions and regulation (reference wiring, genes placed by orthology)
* Key: -> activation, -| inhibition, => induced expression, =| repressed expression, --- binding, -+- dissociation, ..> indirect effect, -/- lost interaction, ... state change.
* Orthophosphate is linked to the complex of pstB + pstA + pstC (relation type not given)
* Orthophosphoric monoester is linked to the complex of phnC + phnE + NP439_03720 [phnD] (relation type not given)
* Alkanesulfonate is linked to the complex of NP439_01105 [ssuB]/NP439_09025 [ssuB] + NP439_01100 [ssuC] (relation type not given)
* Sodium cation is linked to NP439_01805 [natA] (relation type not given)
* Bacitracin is linked to the complex of NP439_09150 [bcrA]/NP439_10125 [bcrA] + NP439_09145 [bcrB]/NP439_10130 [bcrB]/NP439_10135 [bcrB] (relation type not given)
* Fe3+ is linked to NP439_10500 [afuC]/NP439_18780 [afuC]/NP439_23810 [afuC] (relation type not given)
* Bacitracin is linked to the complex of NP439_01670 [bceA]/NP439_06465 [bceA]/NP439_22795 [bceA] + NP439_01665 [bceB]/NP439_06470 [bceB]/NP439_22790 [bceB] (relation type not given)
* Ciprofloxacin/Norfloxacin/Moxifloxacin is linked to NP439_09255 [fluoroquinolone transport system ATP-binding protein] (relation type not given)
* Maltose/Maltodextrin is linked to ugpC (relation type not given)
* Betaine/Choline/L-Proline is linked to the complex of NP439_21525 [proV]/NP439_24325 [proV] + NP439_21520 [proW]/NP439_24305 [proW] + NP439_06725 [proX] group (NP439_06725 [proX], NP439_07665 [proX], NP439_09290 [proX], NP439_24315 [proX]) (relation type not given)
* Betaine/Choline/L-Proline is linked to the complex of NP439_07250 [opuA]/NP439_14095 [opuA]/NP439_14510 [opuA] + NP439_07255 [opuBD] group (NP439_07255 [opuBD], NP439_07265 [opuBD], NP439_14100 [opuBD], NP439_14110 [opuBD]) + NP439_14105 [opuC]/NP439_14505 [opuC] (relation type not given)
* Galactose oligosaccharide/Cyclomaltodextrin/Maltodextrin is linked to the complex of ugpC + NP439_19370 [ganQ] + NP439_19375 [ganP] (relation type not given)
* Bacitracin is linked to NP439_13245 [braD] (relation type not given)
* Melibiose/Raffinose/Isomaltotriose is linked to ugpC (relation type not given)
* Mannitol/D-Sorbitol is linked to ugpC (relation type not given)
* D-Methionine is linked to the complex of NP439_04410 [metN] + NP439_04405 [metI] + NP439_22510 [metQ] (relation type not given)
* Sucrose/Maltose/alpha,alpha-Trehalose is linked to ugpC (relation type not given)
* Aldotetraouronic acid is linked to NP439_06120 [lplB]/NP439_20235 [lplB]/NP439_22735 [lplB] (relation type not given)
* Oligopeptide is linked to the complex of NP439_20295 [oppF] + NP439_07035 [oppD] (relation type not given)
* Dipeptide is linked to the complex of NP439_21600 [dppD] + NP439_21605 [dppC] + NP439_21610 [dppB1] + NP439_21595 [dppE] (relation type not given)
* Glutathione is linked to the complex of NP439_23375 [gsiD] + NP439_23380 [gsiC] (relation type not given)
* Cellobiose is linked to ugpC (relation type not given)
* alpha-1,5-L-Arabinobiose/alpha-1,5-L-Arabinotriose/alpha-1,5-L-Arabinotetraose is linked to ugpC (relation type not given)
* Chitobiose is linked to ugpC (relation type not given)
* D-Glucose/D-Mannose is linked to ugpC (relation type not given)
* Zinc cation is linked to the complex of NP439_18335 [znuC] + NP439_06410 [znuB]/NP439_18340 [znuB] (relation type not given)
* Zinc cation/Manganese/Fe2+ is linked to the complex of NP439_24475 [troB] + NP439_24465 [troD] + NP439_24470 [troC] + NP439_24480 [troA] (relation type not given)
* AI-2/D-Ribose/D-Xylose is linked to the complex of NP439_23675 [rbsA] + NP439_23670 [rbsC] (relation type not given)
* Biotin is linked to NP439_07825 [bioY] (relation type not given)
* Biotin is linked to the complex of NP439_00845 [ecfT]/NP439_09840 [ecfT] + NP439_00835 [ecfA1] + NP439_07825 [bioY] + NP439_00840 [ecfA2] (relation type not given)
* sn-Glycerol 3-phosphate is linked to the complex of NP439_23410 [ugpC] + NP439_23415 [ugpE] + NP439_23420 [ugpA] + NP439_23425 [ugpB] (relation type not given)

## Genes
* NP439_21525: glycine betaine\/L-proline ABC transporter ATP-binding protein [K02000; EC 7.6.2.9]
* NP439_24325: glycine betaine\/L-proline ABC transporter ATP-binding protein [K02000; EC 7.6.2.9]
* NP439_21520: proline/glycine betaine ABC transporter permease [K02001]
* NP439_24305: glycine betaine ABC transporter substrate-binding protein [K02001]
* NP439_06725: glycine betaine ABC transporter substrate-binding protein [K02002]
* NP439_07665: glycine/betaine ABC transporter [K02002]
* NP439_09290: glycine/betaine ABC transporter [K02002]
* NP439_24315: glycine betaine ABC transporter substrate-binding protein [K02002]
* NP439_10500: ABC transporter ATP-binding protein [K02010; EC 7.2.2.7]
* NP439_18780: ABC transporter ATP-binding protein [K02010; EC 7.2.2.7]
* NP439_23810: ABC transporter ATP-binding protein [K02010; EC 7.2.2.7]
* pstB (NP439_22435): phosphate ABC transporter ATP-binding protein PstB [K02036; EC 7.3.2.1]
* pstC (NP439_22445): phosphate ABC transporter permease subunit PstC [K02037]
* pstA (NP439_22440): phosphate ABC transporter permease PstA [K02038]
* phnC (NP439_03715): phosphonate ABC transporter ATP-binding protein [K02041; EC 7.3.2.2]
* phnE (NP439_03705): phosphonate ABC transporter, permease protein PhnE [K02042]
* phnE (NP439_03710): phosphonate ABC transporter, permease protein PhnE [K02042]
* NP439_03720: phosphate/phosphite/phosphonate ABC transporter substrate-binding protein [K02044]
* NP439_04410: ATP-binding cassette domain-containing protein [K02071]
* NP439_04405: ABC transporter permease [K02072]
* NP439_22510: MetQ/NlpA family ABC transporter substrate-binding protein [K02073]
* NP439_07825: biotin transporter BioY [K03523]
* NP439_23425: ABC transporter substrate-binding protein [K05813]
* NP439_23420: sugar ABC transporter permease [K05814]
* NP439_23415: carbohydrate ABC transporter permease [K05815]
* NP439_23410: ABC transporter ATP-binding protein [K05816; EC 7.6.2.10]
* NP439_14105: osmoprotectant ABC transporter substrate-binding protein [K05845]
* NP439_14505: ABC transporter permease/substrate-binding protein [K05845]
* NP439_07255: ABC transporter permease [K05846]
* NP439_07265: ABC transporter permease [K05846]
* NP439_14100: ABC transporter permease [K05846]
* NP439_14110: ABC transporter permease [K05846]
* NP439_07250: betaine\/proline\/choline family ABC transporter ATP-binding protein [K05847; EC 7.6.2.9]
* NP439_14095: betaine\/proline\/choline family ABC transporter ATP-binding protein [K05847; EC 7.6.2.9]
* NP439_14510: ABC transporter ATP-binding protein [K05847; EC 7.6.2.9]
* rbsD (NP439_23660): D-ribose pyranase [K06726; EC 5.4.99.62]
* NP439_01805: ATP-binding cassette domain-containing protein [K09697; EC 7.2.2.4]
* ftsX (NP439_19155): permease-like cell division protein FtsX [K09811]
* ftsE (NP439_19160): cell division ATP-binding protein FtsE [K09812]
* NP439_06410: metal ABC transporter permease [K09816]
* NP439_18340: metal ABC transporter permease [K09816]
* NP439_18335: metal ABC transporter ATP-binding protein [K09817; EC 7.2.2.20]
* ugpC (NP439_11115): sn-glycerol-3-phosphate ABC transporter ATP-binding protein UgpC [K10112; EC 7.5.2.-]
* NP439_23670: ribose ABC transporter permease [K10440]
* NP439_23675: sugar ABC transporter ATP-binding protein [K10441; EC 7.5.2.7]
* NP439_20295: ATP-binding cassette domain-containing protein [K10823]
* NP439_01670: ABC transporter ATP-binding protein [K11631]
* NP439_06465: ABC transporter ATP-binding protein [K11631]
* NP439_22795: ABC transporter ATP-binding protein [K11631]
* NP439_01665: ABC transporter permease [K11632]
* NP439_06470: FtsX-like permease family protein [K11632]
* NP439_22790: ABC transporter permease [K11632]
* NP439_24480: zinc ABC transporter substrate-binding protein [K11707]
* NP439_24470: metal ABC transporter permease [K11708]
* NP439_24465: metal ABC transporter permease [K11709]
* NP439_24475: metal ABC transporter ATP-binding protein [K11710; EC 7.2.2.5]
* NP439_23380: ABC transporter permease subunit [K13890]
* NP439_23375: ABC transporter permease subunit [K13891]
* NP439_01100: ABC transporter permease subunit [K15554]
* NP439_01105: ABC transporter ATP-binding protein [K15555; EC 7.6.2.14]
* NP439_09025: ABC transporter ATP-binding protein [K15555; EC 7.6.2.14]
* NP439_07035: ABC transporter ATP-binding protein [K15583]
* NP439_19375: ABC transporter permease subunit [K15771]
* NP439_19370: sugar ABC transporter permease [K15772]
* NP439_21595: peptide ABC transporter substrate-binding protein [K16199]
* NP439_21610: ABC transporter permease [K16200]
* NP439_21605: ABC transporter permease [K16201]
* NP439_21600: ABC transporter ATP-binding protein [K16202]
* NP439_00845: energy-coupling factor transporter transmembrane protein EcfT [K16785]
* NP439_09840: energy-coupling factor transporter transmembrane protein EcfT [K16785]
* NP439_00835: energy-coupling factor ABC transporter ATP-binding protein [K16786; EC 7.-.-.-]
* NP439_00840: energy-coupling factor ABC transporter ATP-binding protein [K16787; EC 7.-.-.-]
* NP439_09255: ABC transporter ATP-binding protein [K16907; EC 7.6.2.-]
* NP439_06120: ABC transporter permease subunit [K17319]
* NP439_20235: ABC transporter permease subunit [K17319]
* NP439_22735: ABC transporter permease subunit [K17319]
* NP439_04500: ABC transporter ATP-binding protein\/permease [K18104; EC 7.6.2.2]
* abc-f (NP439_04600): ABC-F type ribosomal protection protein [K18231]
* abc-f (NP439_06285): ABC-F type ribosomal protection protein [K18231]
* NP439_17215: ABC transporter ATP-binding protein/permease [K18887]
* NP439_17220: ABC transporter ATP-binding protein/permease [K18888]
* NP439_10975: ABC transporter transmembrane domain-containing protein [K18889]
* NP439_16720: ABC transporter ATP-binding protein/permease [K18889]
* NP439_10980: ABC transporter ATP-binding protein/permease [K18890]
* NP439_16715: ABC transporter ATP-binding protein/permease [K18890]
* NP439_13245: ABC transporter ATP-binding protein [K19083]
* NP439_09150: ABC transporter ATP-binding protein [K19309]
* NP439_10125: ABC transporter ATP-binding protein [K19309]
* NP439_09145: ABC transporter permease [K19310]
* NP439_10130: ABC transporter permease [K19310]
* NP439_10135: ABC transporter permease [K19310]
* NP439_09005: ATP-binding cassette domain-containing protein [K19350]
* NP439_03210: ABC transporter ATP-binding protein [K20459]
* NP439_14325: ABC transporter ATP-binding protein [K20459]
* NP439_18985: ATP-binding cassette domain-containing protein [K20459]
* NP439_18995: ABC transporter permease [K20461]
